Legionella lansingensis NCTC12830

Carbohydrate-active enzymes of this genome, by CAZy family (locus or protein name [GenBank protein]).
Taxonomy ID: 45067
Lineage: cellular organisms; Bacteria; Pseudomonadati; Pseudomonadota; Gammaproteobacteria; Legionellales; Legionellaceae; Legionella
Glycoside Hydrolases (GH) in 16 proteins; GlycosylTransferases (GT) in 23 proteins; Carbohydrate Esterases (CE) in 2 proteins; Carbohydrate-Binding Modules (CBM) in 3 proteins

GH3 (2): SAMEA44548918_00019 (YbbD) [SNV43239.1]; SAMEA44548918_00913 (BglX) [SNV49272.1]
GH5 (1): SAMEA44548918_01078 (CelE) [SNV49872.1]
GH15 (1): SAMEA44548918_01399 [SNV50843.1]
GH18 (1): SAMEA44548918_02379 (ChiA) [SNV54583.1]
GH23 (1): SAMEA44548918_01818 (SlT) [SNV51931.1]
GH23+CBM50+CBM50+CBM50 (1): SAMEA44548918_01000 (MltD) [SNV49584.1]
GH37 (1): SAMEA44548918_00981 (TreF) [SNV49509.1]
GH102 (2): SAMEA44548918_01314 (Mlta_1) [SNV50607.1]; SAMEA44548918_01445 (Mlta_2) [SNV50975.1]
GH103 (2): SAMEA44548918_00042 (Mltb_1) [SNV43421.1]; SAMEA44548918_01918 (Mltb_2) [SNV52288.1]
GHnc (4): SAMEA44548918_01716 (Amya_1) [SNV51629.1]; SAMEA44548918_01037 [SNV49721.1]; SAMEA44548918_01717 (Amya_2) [SNV51631.1]; SAMEA44548918_01472 (RlpA) [SNV51051.1]
GT2 (5): SAMEA44548918_00097 [SNV44171.1]; SAMEA44548918_00819 (Arnc_1) [SNV48946.1]; SAMEA44548918_01739 (KfoC) [SNV51696.1]; SAMEA44548918_01701 (SunS) [SNV51597.1]; SAMEA44548918_01607 (Arnc_2) [SNV51424.1]
GT4 (3): SAMEA44548918_01756 [SNV51749.1]; SAMEA44548918_01766 (CotsA) [SNV51785.1]; SAMEA44548918_01741 (MshA) [SNV51702.1]
GT9 (2): SAMEA44548918_00060 (RfaF) [SNV43588.1]; SAMEA44548918_02279 (RfaQ) [SNV54024.1]
GT19 (1): SAMEA44548918_01133 (LpxB) [SNV50078.1]
GT28 (1): SAMEA44548918_01711 (MurG) [SNV51615.1]
GT30 (1): SAMEA44548918_02022 (WaaA) [SNV52599.1]
GT51 (2): SAMEA44548918_01455 (Mrca_2) [SNV51004.1]; SAMEA44548918_00828 (Mrca_1) [SNV48980.1]
GT83 (2): SAMEA44548918_00609 [SNV47695.1]; SAMEA44548918_00821 [SNV48955.1]
GT119 (2): SAMEA44548918_01137 (MrdB) [SNV50095.1]; SAMEA44548918_02412 (FtsW) [SNV54863.1]
GT121 (2): SAMEA44548918_00096 [SNV44164.1]; SAMEA44548918_01700 [SNV51595.1]
GTnc (2): SAMEA44548918_01759 [SNV51758.1]; SAMEA44548918_01781 [SNV51827.1]
CE4 (1): SAMEA44548918_02273 (Cda1) [SNV54001.1]
CE11 (1): SAMEA44548918_02405 (LpxC) [SNV54789.1]
CBM50 (2): SAMEA44548918_00990 (NlpD) [SNV49544.1]; SAMEA44548918_02283 (AmiB) [SNV54042.1]